Organism: Trifolium pratense
Source: MapMan bin assignment (PLAZA 5.0)

Genes assigned to this bin (2):
- TPR.G38971
- TPR.G6705

MapMan bin: Protein homeostasis > ubiquitin-proteasome system > ubiquitin-fold protein conjugation > Cullin-based ubiquitylation complexes > CUL4-DDB1 E3 ubiquitin ligase complexes > substrate adaptor activities > COP1-SPA substrate adaptor subcomplex > regulator component SPA
Identifier: 19.2.2.8.3.4.4.2
Parent bin: Protein homeostasis > ubiquitin-proteasome system > ubiquitin-fold protein conjugation > Cullin-based ubiquitylation complexes > CUL4-DDB1 E3 ubiquitin ligase complexes > substrate adaptor activities > COP1-SPA substrate adaptor subcomplex
